Organism: Acidocella MX-AZ03, genome GCF_027626035.1 (Alphaproteobacteria); 7 of 11 orthologous groups of one pathway present.

- MurB, UDP-N-acetylmuramate dehydrogenase (COG0812; 1.3.1.98): GT370_RS01730 (WP_008493545.1, 297 aa)
  UDP-N-acetyl-alpha-D-muramate + NADP(+) = UDP-N-acetyl-3-O-(1-carboxyvinyl)-alpha-D-glucosamine + NADPH + H(+)
- MurC, UDP-N-acetylmuramate-alanine ligase (COG0773; EC 6.3.2.8): GT370_RS01725 (WP_008493546.1, 478 aa)
  UDP-N-acetyl-alpha-D-muramate + L-alanine + ATP = UDP-N-acetyl-alpha-D-muramoyl-L-alanine + ADP + phosphate + H(+)
- MurD, UDP-N-acetylmuramoylalanine-D-glutamate ligase (COG0771; EC 6.3.2.9): GT370_RS01710 (WP_008493549.1, 429 aa)
  UDP-N-acetyl-alpha-D-muramoyl-L-alanine + D-glutamate + ATP = UDP-N-acetyl-alpha-D-muramoyl-L-alanyl-D-glutamate + ADP + phosphate + H(+)
- Rfe, UDP-N-acetylmuramyl pentapeptide phosphotransferase/UDP-N-acetylglucosamine-1-phosphate transferase (COG0472; EC 2.7.8.13): GT370_RS01705 (WP_008493551.1, 362 aa), GT370_RS13310 (WP_270183207.1, 121 aa), GT370_RS13315 (WP_270184397.1, 209 aa)
  UDP-N-acetyl-alpha-D-muramoyl-L-alanyl-gamma-D-glutamyl-L-lysyl-D-alanyl-D-alanine + di-trans,octa-cis-undecaprenyl phosphate = Mur2Ac(oyl-L-Ala-gamma-D-Glu-L-Lys-D-Ala-D-Ala)-di-trans,octa-cis-undecaprenyl diphosphate + UMP
- MurI, Glutamate racemase (COG0796; EC 5.1.1.3): GT370_RS13585 (WP_008494086.1, 252 aa)
  L-glutamate = D-glutamate
- DdlA, D-alanine-D-alanine ligase (COG1181; EC 6.3.2.4): GT370_RS01735 (WP_008493544.1, 300 aa)
  2 D-alanine + ATP = D-alanyl-D-alanine + ADP + phosphate + H(+)
- Alr, Alanine racemase (COG0787; EC 5.1.1.1): GT370_RS08940 (WP_008492122.1, 375 aa)
  L-alanine = D-alanine
Not found in this genome: MurA (COG0766), MurE (COG0769), MurF (COG0770), MurG (COG0707)

Pathway or system: Mureine biosynthesis.
